N(7)-methylguanine-tRNA biosynthesis in Apibacter adventoris

Class: tRNA modification. Proteins placed by automatic annotation (unreviewed entries).

Member: tRNA (guanine(46)-N(7))-methyltransferase (EC 2.1.1.33). Genes: trmB (C4S77_03245, A0A2S8AEX0)
  guanosine(46) in tRNA + S-adenosyl-L-methionine = N(7)-methylguanosine(46) in tRNA + S-adenosyl-L-homocysteine [RHEA:42708]
